Protein biosynthesis > translation elongation > diphthamide-modification of eEF2 > DPH1 diphthamide synthesis protein
Galdieria sulphuraria, MapMan bin assignment (Mercator4 X4, Ensembl Plants 39)

Identifier: 17.4.4.1
Parent bin: Protein biosynthesis > translation elongation > diphthamide-modification of eEF2

Genes assigned to this bin (1):
- Gasu_14140 (diphthamide synthase subunit DPH2)
